Clusters of the STRING functional association network
Organism: Prunus persica

SNARE interactions in vesicular transport, and Transcytosis: PRUPE_7G022400, PRUPE_5G030000, PRUPE_3G096500, PRUPE_3G293500, PRUPE_2G294000, PRUPE_1G034500, PRUPE_7G259700, PRUPE_6G316200, PRUPE_7G226900, PRUPE_7G022100, PRUPE_8G227800, PRUPE_8G177500, PRUPE_4G102500, PRUPE_4G214600, PRUPE_3G293600, PRUPE_4G047600, PRUPE_5G198100, PRUPE_3G315000, PRUPE_3G263300, PRUPE_2G153200, PRUPE_2G247700, PRUPE_4G224800, PRUPE_2G259200, PRUPE_2G140500, PRUPE_1G466200, PRUPE_1G279400
Snare region anchored in the vesicle membrane C-terminus, and Syntaxin-5 N-terminal, Sly1p-binding domain: PRUPE_7G022400, PRUPE_3G096500, PRUPE_1G034500, PRUPE_7G226900, PRUPE_8G227800, PRUPE_3G293600, PRUPE_2G153200, PRUPE_2G247700, PRUPE_2G140500, PRUPE_1G466200
Syntaxin-5 N-terminal, Sly1p-binding domain, and BET1, SNARE domain: PRUPE_3G096500, PRUPE_1G034500, PRUPE_7G226900, PRUPE_2G153200, PRUPE_1G466200
SNARE complex: PRUPE_5G030000, PRUPE_7G259700, PRUPE_6G316200, PRUPE_7G022100, PRUPE_4G102500, PRUPE_4G214600, PRUPE_5G198100, PRUPE_3G315000, PRUPE_3G263300, PRUPE_4G224800, PRUPE_2G259200, PRUPE_1G279400
Vesicle transport v-SNARE, N-terminal, and NSF attachment protein: PRUPE_6G316200, PRUPE_7G022100, PRUPE_5G198100, PRUPE_2G259200, PRUPE_1G279400
Syntaxin N-terminal domain, and Secretory granule: PRUPE_8G094700, PRUPE_5G201000, PRUPE_3G218900, PRUPE_2G144900, PRUPE_1G283300, PRUPE_7G000700, PRUPE_7G156800, PRUPE_7G006600, PRUPE_5G080200, PRUPE_3G232300
Syntaxin N-terminal domain, and Secretory granule: PRUPE_5G201000, PRUPE_2G144900, PRUPE_7G000700, PRUPE_7G156800, PRUPE_7G006600
Syntaxin N-terminal domain, and Secretory granule: PRUPE_8G094700, PRUPE_3G218900, PRUPE_1G283300, PRUPE_5G080200, PRUPE_3G232300
Mixed, incl. Dsl1/NZR complex, and Membrane fusion protein Use1: PRUPE_8G255600, PRUPE_3G036800, PRUPE_2G315300, PRUPE_5G230500, PRUPE_5G020200, PRUPE_3G208500, PRUPE_5G189500, PRUPE_2G148000, PRUPE_2G293800, PRUPE_2G152400, PRUPE_1G071200
Membrane fusion protein Use1, and Vesicle-trafficking protein Sec22: PRUPE_3G036800, PRUPE_5G230500, PRUPE_2G148000, PRUPE_2G293800, PRUPE_2G152400, PRUPE_1G071200
SNARE domain, and NPSN/SNAP25-like, N-terminal SNARE domain: PRUPE_6G098500, PRUPE_5G052300, PRUPE_2G173700, PRUPE_6G238700, PRUPE_1G105900
Synaptobrevin, and Histone H3-K9 dimethylation: PRUPE_5G201100, PRUPE_2G251300, PRUPE_6G134600, PRUPE_6G310200, PRUPE_1G482600
Retrograde transport at the Trans-Golgi-Network, and Protein localization to Golgi apparatus: PRUPE_7G190900, PRUPE_6G356900, PRUPE_5G152600, PRUPE_2G174200, PRUPE_1G575000, PRUPE_6G114700, PRUPE_5G007800, PRUPE_3G175300, PRUPE_3G191700, PRUPE_1G077200, PRUPE_2G292600, PRUPE_2G113700, PRUPE_1G408800, PRUPE_2G197800, PRUPE_2G115200, PRUPE_2G277000, PRUPE_1G355000, PRUPE_2G092100, PRUPE_1G566400
Golgi transport complex, and COG4 transport protein: PRUPE_7G190900, PRUPE_5G152600, PRUPE_2G174200, PRUPE_1G575000, PRUPE_3G175300, PRUPE_1G077200, PRUPE_2G292600, PRUPE_2G113700, PRUPE_1G408800, PRUPE_2G197800, PRUPE_2G115200, PRUPE_2G277000, PRUPE_2G092100
Golgi transport complex: PRUPE_7G190900, PRUPE_5G152600, PRUPE_3G175300, PRUPE_1G077200, PRUPE_1G408800, PRUPE_2G277000
GARP complex: PRUPE_6G356900, PRUPE_6G114700, PRUPE_5G007800, PRUPE_3G191700, PRUPE_1G566400
Rab subfamily of small GTPases, and Rab geranylgeranyltransferase activity: PRUPE_7G230200, PRUPE_6G051700, PRUPE_6G083700, PRUPE_6G331900, PRUPE_6G350300, PRUPE_5G048400, PRUPE_4G164800, PRUPE_3G070500, PRUPE_2G193600, PRUPE_1G165500, PRUPE_1G533400, PRUPE_1G572600, PRUPE_8G069400, PRUPE_7G181700, PRUPE_8G098400, PRUPE_6G249800, PRUPE_7G271300, PRUPE_7G125400, PRUPE_8G013500, PRUPE_8G044200, PRUPE_5G225800, PRUPE_5G232200, PRUPE_6G201200, PRUPE_4G271600, PRUPE_6G187300, PRUPE_4G216600, PRUPE_3G295400, PRUPE_4G001600, PRUPE_2G230200, PRUPE_4G008200, PRUPE_2G111600, PRUPE_3G223100, PRUPE_2G205300, PRUPE_2G209500, PRUPE_1G581700
Rab geranylgeranyltransferase activity, and Rab subfamily of small GTPases: PRUPE_7G230200, PRUPE_6G083700, PRUPE_6G331900, PRUPE_6G350300, PRUPE_5G048400, PRUPE_3G070500, PRUPE_1G533400, PRUPE_1G572600, PRUPE_8G069400, PRUPE_7G181700, PRUPE_8G098400, PRUPE_6G249800, PRUPE_7G271300, PRUPE_8G044200, PRUPE_5G225800, PRUPE_6G201200, PRUPE_4G271600, PRUPE_6G187300, PRUPE_3G295400, PRUPE_4G001600, PRUPE_2G230200, PRUPE_2G111600, PRUPE_3G223100, PRUPE_2G209500, PRUPE_1G581700
Mixed, incl. Rab geranylgeranyltransferase activity, and Rab GDI protein: PRUPE_7G230200, PRUPE_6G331900, PRUPE_6G350300, PRUPE_5G048400, PRUPE_3G070500, PRUPE_1G533400, PRUPE_1G572600, PRUPE_8G069400, PRUPE_7G181700, PRUPE_8G098400, PRUPE_7G271300, PRUPE_8G044200, PRUPE_5G225800, PRUPE_6G201200, PRUPE_6G187300, PRUPE_4G001600, PRUPE_2G111600, PRUPE_3G223100, PRUPE_2G209500
Rab geranylgeranyltransferase activity, and Early endosome to late endosome transport: PRUPE_6G331900, PRUPE_6G350300, PRUPE_1G533400, PRUPE_1G572600, PRUPE_7G181700, PRUPE_8G098400, PRUPE_5G225800, PRUPE_6G201200, PRUPE_6G187300, PRUPE_4G001600, PRUPE_2G111600, PRUPE_3G223100, PRUPE_2G209500
Rab geranylgeranyltransferase activity: PRUPE_6G331900, PRUPE_1G533400, PRUPE_1G572600, PRUPE_7G181700, PRUPE_5G225800, PRUPE_2G111600
Rab GDI protein, and Endocytic vesicle: PRUPE_7G230200, PRUPE_5G048400, PRUPE_3G070500, PRUPE_8G069400, PRUPE_7G271300, PRUPE_8G044200
Rab3GAP catalytic subunit, and COPI-independent Golgi-to-ER retrograde traffic: PRUPE_6G051700, PRUPE_4G164800, PRUPE_8G013500, PRUPE_4G216600, PRUPE_2G205300
Mixed, incl. HOPS complex, and Myb/SANT-like DNA-binding domain: PRUPE_8G019800, PRUPE_7G053000, PRUPE_6G102100, PRUPE_4G010600, PRUPE_4G010500, PRUPE_3G126100, PRUPE_3G200600, PRUPE_2G197500, PRUPE_1G216100, PRUPE_8G204500, PRUPE_7G154500, PRUPE_8G002200, PRUPE_6G169600, PRUPE_6G114800, PRUPE_4G105500, PRUPE_3G176600, PRUPE_3G231000, PRUPE_3G068700, PRUPE_4G107000, PRUPE_3G243700, PRUPE_2G209100, PRUPE_1G235100, PRUPE_1G513700, PRUPE_1G456500
Mixed, incl. HOPS complex, and Mon1-Ccz1 complex: PRUPE_8G019800, PRUPE_7G053000, PRUPE_6G102100, PRUPE_3G200600, PRUPE_2G197500, PRUPE_1G216100, PRUPE_8G204500, PRUPE_7G154500, PRUPE_6G169600, PRUPE_6G114800, PRUPE_4G105500, PRUPE_3G176600, PRUPE_3G231000, PRUPE_3G068700, PRUPE_2G209100, PRUPE_1G235100, PRUPE_1G513700
HOPS complex, and Mon1-Ccz1 complex: PRUPE_7G053000, PRUPE_6G102100, PRUPE_3G200600, PRUPE_2G197500, PRUPE_7G154500, PRUPE_6G169600, PRUPE_6G114800, PRUPE_4G105500, PRUPE_3G176600, PRUPE_3G231000, PRUPE_2G209100, PRUPE_1G235100
HOPS complex: PRUPE_3G200600, PRUPE_6G114800, PRUPE_3G176600, PRUPE_3G231000, PRUPE_2G209100
Mixed, incl. VPS9 domain, and Protein APEM9: PRUPE_3G126100, PRUPE_8G002200, PRUPE_4G107000, PRUPE_3G243700, PRUPE_1G456500
Wax synthase, and Regulation of telomere maintenance: PRUPE_4G010700, PRUPE_4G227300, PRUPE_2G024800, PRUPE_5G187100, PRUPE_2G119300
Retromer complex, and Xyloglucan-specific endo-beta-1,4-glucanase activity: PRUPE_8G165300, PRUPE_8G201000, PRUPE_7G102200, PRUPE_7G171800, PRUPE_3G172100, PRUPE_1G362500, PRUPE_1G362800, PRUPE_4G072800, PRUPE_5G189200, PRUPE_1G076400, PRUPE_2G315700, PRUPE_1G347100, PRUPE_2G257500, PRUPE_1G169700, PRUPE_1G362700
Retromer complex: PRUPE_7G102200, PRUPE_7G171800, PRUPE_1G362500, PRUPE_1G362800, PRUPE_5G189200, PRUPE_1G076400, PRUPE_2G315700, PRUPE_1G347100, PRUPE_2G257500, PRUPE_1G362700
Vacuolar protein sorting-associated protein 35, and Vacuolar protein sorting protein 26 related: PRUPE_7G171800, PRUPE_5G189200, PRUPE_1G076400, PRUPE_2G315700, PRUPE_1G362700
Exocyst, and BAR domain: PRUPE_8G034700, PRUPE_8G058700, PRUPE_8G263200, PRUPE_8G263400, PRUPE_6G086700, PRUPE_6G347100, PRUPE_5G142800, PRUPE_5G151900, PRUPE_5G231200, PRUPE_3G130700, PRUPE_3G167600, PRUPE_3G255100, PRUPE_3G310000, PRUPE_2G073700, PRUPE_2G113200, PRUPE_2G175900, PRUPE_2G226200, PRUPE_1G018700, PRUPE_1G225200, PRUPE_1G582100, PRUPE_8G263300, PRUPE_8G263500, PRUPE_8G211100, PRUPE_7G140100, PRUPE_7G071600, PRUPE_7G096000, PRUPE_8G218600, PRUPE_6G048000, PRUPE_6G247200, PRUPE_5G205500, PRUPE_4G172300, PRUPE_4G055200, PRUPE_6G191600, PRUPE_4G110000, PRUPE_2G071900, PRUPE_3G038000, PRUPE_3G113200, PRUPE_2G208700, PRUPE_2G177200, PRUPE_4G277400, PRUPE_1G181200, PRUPE_3G018000, PRUPE_1G220900, PRUPE_1G385700, PRUPE_1G459300, PRUPE_1G344300, PRUPE_1G547100, PRUPE_1G277600, PRUPE_1G422000, PRUPE_1G216500, PRUPE_1G264200
Exocyst, and BAR domain: PRUPE_8G058700, PRUPE_8G263200, PRUPE_8G263400, PRUPE_6G086700, PRUPE_6G347100, PRUPE_5G142800, PRUPE_5G151900, PRUPE_5G231200, PRUPE_3G167600, PRUPE_3G255100, PRUPE_3G310000, PRUPE_2G073700, PRUPE_2G175900, PRUPE_2G226200, PRUPE_1G225200, PRUPE_8G263300, PRUPE_8G263500, PRUPE_7G140100, PRUPE_7G071600, PRUPE_7G096000, PRUPE_8G218600, PRUPE_6G048000, PRUPE_6G247200, PRUPE_5G205500, PRUPE_4G172300, PRUPE_4G055200, PRUPE_6G191600, PRUPE_4G110000, PRUPE_2G071900, PRUPE_3G038000, PRUPE_2G208700, PRUPE_2G177200, PRUPE_4G277400, PRUPE_1G181200, PRUPE_3G018000, PRUPE_1G220900, PRUPE_1G385700, PRUPE_1G459300, PRUPE_1G344300, PRUPE_1G277600, PRUPE_1G422000, PRUPE_1G216500, PRUPE_1G264200
Exocyst, and BAR domain: PRUPE_8G058700, PRUPE_8G263200, PRUPE_8G263400, PRUPE_6G086700, PRUPE_5G151900, PRUPE_5G231200, PRUPE_3G167600, PRUPE_3G255100, PRUPE_3G310000, PRUPE_2G073700, PRUPE_2G175900, PRUPE_2G226200, PRUPE_1G225200, PRUPE_8G263300, PRUPE_8G263500, PRUPE_7G140100, PRUPE_7G096000, PRUPE_8G218600, PRUPE_6G048000, PRUPE_6G247200, PRUPE_5G205500, PRUPE_4G172300, PRUPE_4G055200, PRUPE_4G110000, PRUPE_2G071900, PRUPE_3G038000, PRUPE_2G208700, PRUPE_2G177200, PRUPE_4G277400, PRUPE_3G018000, PRUPE_1G220900, PRUPE_1G385700, PRUPE_1G459300, PRUPE_1G277600, PRUPE_1G422000, PRUPE_1G216500, PRUPE_1G264200
Exocyst: PRUPE_8G058700, PRUPE_8G263400, PRUPE_6G086700, PRUPE_5G151900, PRUPE_5G231200, PRUPE_3G167600, PRUPE_3G255100, PRUPE_3G310000, PRUPE_2G175900, PRUPE_2G226200, PRUPE_8G263300, PRUPE_8G263500, PRUPE_7G140100, PRUPE_7G096000, PRUPE_8G218600, PRUPE_6G048000, PRUPE_6G247200, PRUPE_5G205500, PRUPE_4G110000, PRUPE_2G071900, PRUPE_3G038000, PRUPE_2G208700, PRUPE_2G177200, PRUPE_4G277400, PRUPE_3G018000, PRUPE_1G220900, PRUPE_1G385700, PRUPE_1G459300, PRUPE_1G277600, PRUPE_1G422000, PRUPE_1G264200
Exocyst: PRUPE_8G058700, PRUPE_6G086700, PRUPE_5G151900, PRUPE_5G231200, PRUPE_3G167600, PRUPE_3G255100, PRUPE_3G310000, PRUPE_2G226200, PRUPE_8G263500, PRUPE_7G140100, PRUPE_7G096000, PRUPE_8G218600, PRUPE_6G048000, PRUPE_6G247200, PRUPE_5G205500, PRUPE_4G110000, PRUPE_2G071900, PRUPE_2G208700, PRUPE_2G177200, PRUPE_4G277400, PRUPE_3G018000, PRUPE_1G220900, PRUPE_1G385700, PRUPE_1G459300, PRUPE_1G277600, PRUPE_1G264200
Exocyst: PRUPE_8G058700, PRUPE_5G151900, PRUPE_5G231200, PRUPE_3G167600, PRUPE_3G255100, PRUPE_3G310000, PRUPE_2G226200, PRUPE_8G263500, PRUPE_7G140100, PRUPE_7G096000, PRUPE_8G218600, PRUPE_6G048000, PRUPE_4G110000, PRUPE_2G071900, PRUPE_2G208700, PRUPE_2G177200, PRUPE_4G277400, PRUPE_1G220900, PRUPE_1G385700, PRUPE_1G277600, PRUPE_1G264200
Exocyst: PRUPE_8G058700, PRUPE_5G231200, PRUPE_3G167600, PRUPE_3G255100, PRUPE_2G226200, PRUPE_8G263500, PRUPE_7G140100, PRUPE_8G218600, PRUPE_6G048000, PRUPE_4G110000, PRUPE_2G208700, PRUPE_2G177200, PRUPE_4G277400, PRUPE_1G385700, PRUPE_1G277600, PRUPE_1G264200
Golgi to plasma membrane transport, and Phagocytic vesicle: PRUPE_8G058700, PRUPE_5G231200, PRUPE_3G167600, PRUPE_2G226200, PRUPE_8G263500, PRUPE_2G208700, PRUPE_2G177200, PRUPE_4G277400, PRUPE_1G385700, PRUPE_1G277600, PRUPE_1G264200
